L-arginine biosynthesis in Medicago truncatula

Class: Amino-acid biosynthesis. Proteins placed by automatic annotation (unreviewed entries).

Sub-pathway: N(2)-acetyl-L-ornithine from L-glutamate
Step 1 of 4: amino-acid N-acetyltransferase (EC 2.3.1.1). Genes: MTR_5g015300 (G7K2G8), I3SWB0
  L-glutamate + acetyl-CoA = N-acetyl-L-glutamate + CoA + H(+) [RHEA:24292]
Step 1 of 4: amino-acid N-acetyltransferase (EC 2.3.1.1); glutamate N-acetyltransferase (EC 2.3.1.35). Genes: MTR_1g068845 (A0A072VLB2)
  L-glutamate + acetyl-CoA = N-acetyl-L-glutamate + CoA + H(+) [RHEA:24292]
  N(2)-acetyl-L-ornithine + L-glutamate = N-acetyl-L-glutamate + L-ornithine [RHEA:15349]
Step 3 of 4: N-acetyl-gamma-glutamyl-phosphate reductase (EC 1.2.1.38). Genes: MTR_1g012540 (G7I708)
  N-acetyl-L-glutamate 5-semialdehyde + phosphate + NADP(+) = N-acetyl-L-glutamyl 5-phosphate + NADPH + H(+) [RHEA:21588]
Step 4 of 4: acetylornithine transaminase (EC 2.6.1.11). Genes: B7FIX1, MTR_7g451450 (A0A072TYI8)
  N(2)-acetyl-L-ornithine + 2-oxoglutarate = N-acetyl-L-glutamate 5-semialdehyde + L-glutamate [RHEA:18049]

Not placed at a step:
Other members. Genes: B7FLV6, MTR_3g088940 (G7J521), MTR_3g088950 (G7J522), MTR_3g088970 (G7J524), MTR_4g103680 (G7JLG0), MTR_5g042880 (G7JWM6)
